Riboflavin metabolism - Candidatus Nitrosymbiomonas proteolyticus
KEGG pathway npy00740
Organism: Candidatus Nitrosymbiomonas proteolyticus (Prokaryotes > Bacteria > Armatimonadota > Nitrosymbiomonas)
Projected from a reference pathway through KEGG orthologs, so not all of it need apply to this organism.
Class: Metabolism > Metabolism of cofactors and vitamins

## Riboflavin biosynthesis, plants and bacteria, GTP => riboflavin/FMN/FAD (module M00125, complete in this genome)
Step 1: GTP => 2,5-Diamino-6-(5-phospho-D-ribosylamino)pyrimidin-4(3H)-one. GTP + 4 H2O <=> Formate + 2,5-Diamino-6-(5-phospho-D-ribosylamino)pyrimidin-4(3H)-one + 2 Orthophosphate (R00425, EC 3.5.4.25). Catalysed by 3,4-dihydroxy 2-butanone 4-phosphate synthase / GTP cyclohydrolase II: NPRO_03270.
Step 2: 2,5-Diamino-6-(5-phospho-D-ribosylamino)pyrimidin-4(3H)-one => 5-Amino-6-(5'-phosphoribosylamino)uracil. 2,5-Diamino-6-(5-phospho-D-ribosylamino)pyrimidin-4(3H)-one + H2O <=> 5-Amino-6-(5'-phosphoribosylamino)uracil + Ammonia (R03459, EC 3.5.4.26). Catalysed by diaminohydroxyphosphoribosylaminopyrimidine deaminase / 5-amino-6-(5-phosphoribosylamino)uracil reductase: NPRO_02580.
Step 3: 5-Amino-6-(5'-phosphoribosylamino)uracil => 5-Amino-6-(5'-phospho-D-ribitylamino)uracil. 5-Amino-6-(5'-phospho-D-ribitylamino)uracil + NADP+ <=> 5-Amino-6-(5'-phosphoribosylamino)uracil + NADPH + H+ (R03458, EC 1.1.1.193). Catalysed by diaminohydroxyphosphoribosylaminopyrimidine deaminase / 5-amino-6-(5-phosphoribosylamino)uracil reductase: NPRO_02580.
Step 4: 5-Amino-6-(5'-phospho-D-ribitylamino)uracil => 5-Amino-6-(1-D-ribitylamino)uracil. 5-Amino-6-(5'-phospho-D-ribitylamino)uracil + H2O <=> 5-Amino-6-(1-D-ribitylamino)uracil + Orthophosphate (R07280, EC 3.1.3.104). Catalysed by FMN hydrolase / 5-amino-6-(5-phospho-D-ribitylamino)uracil phosphatase: NPRO_00430.
Step 5: New starting compound: D-Ribulose 5-phosphate => L-3,4-Dihydroxybutan-2-one 4-phosphate. D-Ribulose 5-phosphate <=> L-3,4-Dihydroxybutan-2-one 4-phosphate + Formate (R07281, EC 4.1.99.12). Catalysed by 3,4-dihydroxy 2-butanone 4-phosphate synthase / GTP cyclohydrolase II: NPRO_03270.
Step 6: 5-Amino-6-(1-D-ribitylamino)uracil + L-3,4-Dihydroxybutan-2-one 4-phosphate => 6,7-Dimethyl-8-(D-ribityl)lumazine. 5-Amino-6-(1-D-ribitylamino)uracil + L-3,4-Dihydroxybutan-2-one 4-phosphate <=> 6,7-Dimethyl-8-(D-ribityl)lumazine + 2 H2O + Orthophosphate (R04457, EC 2.5.1.78). Catalysed by 6,7-dimethyl-8-ribityllumazine synthase: NPRO_11010.
Step 7: 6,7-Dimethyl-8-(D-ribityl)lumazine => Riboflavin. 2 6,7-Dimethyl-8-(D-ribityl)lumazine <=> Riboflavin + 5-Amino-6-(1-D-ribitylamino)uracil (R00066, EC 2.5.1.9). Catalysed by riboflavin synthase: NPRO_13150.
Step 8: Riboflavin => FMN. ATP + Riboflavin <=> ADP + FMN (R00549, EC 2.7.1.26). Catalysed by riboflavin kinase / FMN adenylyltransferase: NPRO_05960.
Step 9: FMN => FAD. ATP + FMN <=> Diphosphate + FAD (R00161, EC 2.7.7.2). Catalysed by riboflavin kinase / FMN adenylyltransferase: NPRO_05960.

## Further reactions
- FMN => Riboflavin. FMN + H2O <=> Riboflavin + Orthophosphate (R00548, EC 3.1.3.102). Catalysed by FMN hydrolase / 5-amino-6-(5-phospho-D-ribitylamino)uracil phosphatase: NPRO_00430.
- Dimethylallyl phosphate + Reduced FMN => Prenylated FMNH2. Dimethylallyl phosphate + Reduced FMN <=> Prenylated FMNH2 + Orthophosphate (R11225, EC 2.5.1.129). Catalysed by flavin prenyltransferase: NPRO_14200.

## Compounds on the reference map, across all species
FAD; GTP; FMN; D-Ribulose 5-phosphate; Dimethylallyl diphosphate; Riboflavin; Ribitol; Reduced riboflavin; 5-Amino-6-(5'-phosphoribosylamino)uracil; 2,5-Diamino-6-(5-phospho-D-ribosylamino)pyrimidin-4(3H)-one; FADH2; Prenol; Lumichrome; Reduced FMN; Dimethylbenzimidazole; 6,7-Dimethyl-8-(D-ribityl)lumazine; 5-Amino-6-(5'-phospho-D-ribitylamino)uracil; 5-Amino-6-(1-D-ribitylamino)uracil; 7-Hydroxy-6-methyl-8-ribityllumazine; L-3,4-Dihydroxybutan-2-one 4-phosphate; 2-Amino-5-formylamino-6-(5-phospho-D-ribosylamino)pyrimidin-4(3H)-one; 2,5-Diamino-6-(5-phospho-D-ribitylamino)pyrimidin-4(3H)-one; Dimethylallyl phosphate; Prenylated FMNH2

## Modules complete in this genome
- Riboflavin biosynthesis, plants and bacteria, GTP => riboflavin/FMN/FAD (M00125)

## Related pathways
- Pentose phosphate pathway; Pentose and glucuronate interconversions; Purine metabolism; Porphyrin metabolism; Terpenoid backbone biosynthesis
